Pathway: Styrene degradation - Allocoleopsis franciscana
KEGG pathway mic00643
Organism: Allocoleopsis franciscana (Prokaryotes > Bacteria > Cyanobacteriota > Allocoleopsis)
Derived from the reference map by orthology, which does not show that the pathway is active here.
Class: Metabolism > Xenobiotics biodegradation and metabolism

## Reactions
  Acrylamide => Acrylic acid. Acrylic acid + Ammonia <=> Acrylamide + H2O (R05551, EC 3.5.1.4). Catalysed by amidase: Mic7113_3747.
  2-Phenylacetamide => Phenylacetic acid. 2-Phenylacetamide + H2O <=> Phenylacetic acid + Ammonia (R02540, EC 3.5.1.4). Catalysed by amidase: Mic7113_3747.
